A KEGG organism pathway
Organism: Usitatibacter rugosus (Prokaryotes > Bacteria > Betaproteobacteria > Usitatibacter)
Derived from the reference map by orthology, which does not show that the pathway is active here.

[Reaction sequence 1]
1. L-Glutamate => gamma-L-Glutamyl-L-cysteine. ATP + L-Glutamate + L-Cysteine <=> ADP + Orthophosphate + gamma-L-Glutamyl-L-cysteine (R00894, EC 6.3.2.2). Catalysed by glutamate---cysteine ligase: DSM104443_04204; glutamate---cysteine ligase / carboxylate-amine ligase: ybdK (DSM104443_00635).
2. gamma-L-Glutamyl-L-cysteine => Glutathione. ATP + gamma-L-Glutamyl-L-cysteine + Glycine <=> ADP + Orthophosphate + Glutathione (R00497, EC 6.3.2.3). Catalysed by glutathione synthase: gshB (DSM104443_04205).

[Further reactions]
5-Oxoproline => L-Glutamate. ATP + 5-Oxoproline + 2 H2O <=> ADP + Orthophosphate + L-Glutamate (R00251, EC 3.5.2.9). Catalysed by 5-oxoprolinase (ATP-hydrolysing): DSM104443_00177.
Glutathione => Glutathione disulfide. Hydrogen peroxide + 2 Glutathione <=> Glutathione disulfide + 2 H2O (R00274, EC 1.11.1.9). Catalysed by glutathione peroxidase: gpx1 (DSM104443_00344).
Glutathione => Cys-Gly + L-Glutamate. Glutathione + H2O <=> Cys-Gly + L-Glutamate (R00494, EC 3.4.19.13). Catalysed by gamma-glutamyltranspeptidase / glutathione hydrolase: ywrD (DSM104443_03438), ggt (DSM104443_03456).
Cys-Gly => Glycine + L-Cysteine. Cys-Gly + H2O <=> L-Cysteine + Glycine (R00899, EC 3.4.11.1, 3.4.11.2). Catalysed by leucyl aminopeptidase: pepA_1 (DSM104443_01483), pepA_2 (DSM104443_03331); aminopeptidase N: pepN_1 (DSM104443_00444).
Glutathione + L-Amino acid => (5-L-Glutamyl)-L-amino acid + Cys-Gly. Glutathione + L-Amino acid <=> Cys-Gly + (5-L-Glutamyl)-L-amino acid (R01262, EC 2.3.2.2). Catalysed by gamma-glutamyltranspeptidase / glutathione hydrolase: ywrD, ggt.
RX + Glutathione => R-S-Glutathione. RX + Glutathione <=> Halide + R-S-Glutathione (R03522, EC 2.5.1.18). Catalysed by glutathione S-transferase: DSM104443_00743, gstB_1 (DSM104443_00803), yibF (DSM104443_01336), gstB_2 (DSM104443_02922), yfcG_1 (DSM104443_02962), gstB_3 (DSM104443_02971), DSM104443_03113, DSM104443_03252, gst (DSM104443_03501), gstB_5 (DSM104443_04019).
R-S-Glutathione => R-S-Cysteinylglycine + L-Glutamate. R-S-Glutathione + H2O <=> R-S-Cysteinylglycine + L-Glutamate (R03916, EC 2.3.2.2). Catalysed by gamma-glutamyltranspeptidase / glutathione hydrolase: ywrD, ggt.
R-S-Cysteinylglycine => S-Substituted L-cysteine + Glycine. R-S-Cysteinylglycine + H2O <=> S-Substituted L-cysteine + Glycine (R04951, EC 3.4.11.1, 3.4.11.2). Catalysed by leucyl aminopeptidase: pepA_1, pepA_2; aminopeptidase N: pepN_1.
Glutathione <=> Cys-Gly + 5-Oxoproline (R11861, EC 4.3.2.7). Catalysed by glutathione-specific gamma-glutamylcyclotransferase: chaC (DSM104443_00989).
Glutathione => Glutathione disulfide. 2 Glutathione + ROOH <=> Glutathione disulfide + H2O + ROH (R12578, EC 1.11.1.27). Catalysed by glutathione-dependent peroxiredoxin: pgdx (DSM104443_01635); glutaredoxin/glutathione-dependent peroxiredoxin: DSM104443_00776.
NADP+ => NADPH. Isocitrate + NADP+ <=> 2-Oxoglutarate + CO2 + NADPH + H+ (R00267, EC 1.1.1.42). Catalysed by isocitrate dehydrogenase: icd (DSM104443_01340).
L-Ornithine => Putrescine. L-Ornithine <=> Putrescine + CO2 (R00670, EC 4.1.1.17). Catalysed by ornithine decarboxylase: ldc (DSM104443_01406).
Putrescine => Spermidine. S-Adenosylmethioninamine + Putrescine <=> 5'-Methylthioadenosine + Spermidine (R01920, EC 2.5.1.16). Catalysed by spermidine synthase: speE_1 (DSM104443_00532), speE_2 (DSM104443_01464), speE_3 (DSM104443_01465), speE_4 (DSM104443_03091), speE_5 (DSM104443_03742).
Cadaverine => Aminopropylcadaverine. S-Adenosylmethioninamine + Cadaverine <=> 5'-Methylthioadenosine + Aminopropylcadaverine (R08359, EC 2.5.1.16). Catalysed by spermidine synthase: speE_1, speE_2, speE_3, speE_4, speE_5.

This pathway is Glutathione metabolism - Usitatibacter rugosus.
KEGG pathway uru00480
Class: Metabolism > Metabolism of other amino acids

[Modules complete in this genome]
Glutathione biosynthesis, glutamate => glutathione (M00118)
